MapMan bin: Protein homeostasis > proteolysis > protease inhibitor activities > PR6 protease inhibitor
Species: Arabidopsis thaliana
Database: MapMan bin assignment (MapMan store resource 532)
Identifier: 19.4.6.4
Parent bin: Protein homeostasis > proteolysis > protease inhibitor activities

Genes assigned to this bin (7):
AT2G38900, UPI, AT5G43570, AT5G45277, AT3G50020, AT3G46860, AT2G38870
